Organism: Tarenaya hassleriana
Source: PlantRegMap
Method: promoter scan with the factor's binding motif, no further support

Genes with the motif in their promoter (1096):
LOC104811308, LOC104808091, LOC104826755, LOC104817528, LOC104824685, LOC104808742, LOC104826563, LOC104816255, LOC104805899, LOC104817572, LOC104806823, LOC104800045, LOC104819602, LOC104827056, LOC104813512, LOC104819504, LOC104814415, LOC104817314, LOC104805753, LOC104819887, LOC104811126, LOC104802191, LOC104814853, LOC104805597, LOC104803590,
LOC104802796, LOC104814835, LOC104809736, LOC104810041, LOC104823866, LOC104822496, LOC104818255, LOC104821968, LOC104813880, LOC104818338, LOC104806292, LOC104821631, LOC104806408, LOC104819157, LOC104817184, LOC104806413, LOC104824616, LOC104822132, LOC104827646, LOC104814010, LOC104827647, LOC104811697, LOC104816206, LOC104802262, LOC104810818,
LOC104800254, LOC104804352, LOC104802437, LOC104813667, LOC104812859, LOC104826984, LOC104818250, LOC104806307, LOC104810792, LOC104819690, LOC104823466, LOC104803700, LOC104812634, LOC104820377, LOC104817196, LOC104823261, LOC104818396, LOC104805341, LOC104824840, LOC104817624, LOC104807095, LOC104825104, LOC104813036, LOC104820833, LOC104821060,
LOC104816169, LOC104814886, LOC104814978, LOC104802022, LOC104807034, LOC104811705, LOC104818479, TRNAC-GCA, LOC104799483, LOC104817202, LOC104803815, LOC104802306, LOC104815979, LOC104811700, LOC104825173, LOC104808275, LOC104814873, LOC104801804, LOC104816679, LOC104820046, LOC104806705, LOC104807376, LOC104809037, LOC104815344, LOC104801054,
LOC104812491, LOC104803389, LOC104798527, LOC104812276, LOC104815390, LOC104823534, LOC104802172, LOC104806645, LOC104803609, LOC104810805, LOC104812093, LOC104807843, LOC104820506, LOC104807798, LOC104803527, LOC104826310, LOC104826634, LOC104819300, LOC104826197, LOC104807979, LOC104805362, LOC104824134, LOC104818741, LOC104827354, LOC104811992,
LOC104804093, LOC104810087, LOC104807978, LOC104822166, LOC104826466, LOC104808630, LOC104821556, LOC104818702, LOC104799387, LOC104801735, LOC104821513, LOC104812274, LOC104818325, LOC104815712, LOC104814670, LOC104814561, LOC104822511, LOC104806258, LOC104801245, LOC104802973, LOC104815177, LOC104808839, LOC104817953, LOC104814973, LOC104822135,
LOC104806234, LOC104800410, LOC104809235, LOC104827455, LOC104810100, LOC104823206, LOC104806173, LOC104814977, LOC104807948, LOC104807921, LOC104825315, LOC104809074, LOC104821545, LOC104818402, LOC104810969, LOC104803547, LOC104815402, LOC104799261, LOC104809019, LOC104817309, LOC104803905, LOC104809729, LOC104813509, LOC104818222, LOC104800126,
LOC104821295, LOC104814878, LOC104817303, LOC104810375, LOC104800943, LOC104802723, LOC104819727, LOC104806722, LOC104805110, LOC104806535, LOC104818740, LOC104811699, LOC104802340, LOC104824400, LOC104814159, LOC104827420, LOC104808761, LOC104805608, LOC104817197, LOC104812905, LOC104813701, LOC104813351, LOC104804122, LOC104814903, LOC104814645,
LOC104817417, LOC104824395, LOC104814733, LOC104804008, LOC104815957, LOC104811693, LOC104822986, TRNAL-AAG, LOC104816534, LOC104816769, LOC104818838, LOC104802906, LOC104818609, LOC104814870, LOC104819331, LOC104824181, LOC104822131, LOC104815165, LOC104814269, LOC104825834, LOC104812943, LOC104807737, LOC104803968, LOC104825879, LOC104800037,
LOC104820516, LOC104824110, LOC104802728, LOC104805032, LOC104824074, LOC104802443, LOC104803101, LOC104812090, LOC104804146, LOC104826968, LOC104806728, LOC104811051, LOC104809337, LOC104805281, LOC104801092, LOC104817760, LOC104817991, LOC104808619, LOC104822721, LOC104817633, LOC104808559, LOC104812814, LOC104818935, LOC104817420, LOC104820117,
LOC104807794, LOC104821026, LOC104816568, LOC104820798, LOC104821090, LOC104811263, LOC104821105, LOC104820720, LOC104801712, LOC104800712, LOC104803008, LOC104809284, LOC104816909, LOC104808540, LOC104826306, LOC104800841, LOC104812547, LOC104802931, LOC104804612, LOC104815836, LOC104802127, LOC104811652, LOC104805596, LOC104812582, LOC104818425,
LOC104818170, LOC104812727, LOC104819101, LOC104819328, LOC104805915, LOC104801926, LOC104805264, LOC104810249, LOC104821928, LOC104819031, LOC104805014, LOC104811964, LOC104814856, LOC104802914, LOC104801471, LOC104802082, LOC104806883, LOC104799962, LOC104816054, LOC104821267, LOC104823706, LOC104799996, LOC104809116, LOC104820692, LOC104802426,
LOC104824931, LOC104800239, LOC104819035, LOC104816755, LOC104807641, LOC104817152, LOC104817683, LOC104807738, LOC104800876, LOC104798507, LOC104814979, LOC104812059, LOC104800342, LOC104806189, LOC104814103, LOC104798359, LOC104810713, LOC104804290, LOC104812869, LOC104808901, LOC104801291, LOC104802067, LOC104800164, LOC104803209, LOC104811663,
LOC104827350, LOC104820874, LOC104819733, LOC104826640, LOC104798648, LOC104815379, LOC104802182, LOC104810402, LOC104826752, LOC104800671, LOC104822627, LOC104821275, LOC104810720, LOC104808466, LOC104814874, LOC104800657, LOC104819651, LOC104810066, LOC104814373, LOC104818809, LOC104806387, LOC104801703, LOC104805063, LOC104804756, LOC104807748,
LOC104815562, LOC104806290, LOC104826725, LOC104822304, LOC104806748, LOC104827223, LOC104814414, LOC104802283, LOC104805123, LOC104799722, LOC104812423, LOC104814033, LOC104822150, LOC104806749, LOC104826006, LOC104810693, LOC104825696, LOC104812717, LOC104824543, LOC104801170, LOC104813220, LOC104808139, LOC104824156, LOC104820892, LOC104822784,
LOC104806751, LOC104801720, LOC104816614, LOC104821138, LOC104817627, LOC104817466, LOC104799256, LOC104816572, LOC104817504, LOC104827048, LOC104812827, LOC104798707, LOC104803018, LOC104807336, LOC104825246, LOC104804938, LOC104814075, TRNAG-UCC, LOC104800202, LOC104816179, LOC104817169, LOC104820340, LOC104802603, LOC104812946, LOC104814161,
LOC104799903, LOC104799329, LOC104814915, LOC104822030, LOC104813384, LOC104810812, LOC104814385, LOC104813521, LOC104804564, LOC104806697, LOC104827324, LOC104817046, LOC104819480, LOC104818866, LOC104820082, LOC104822488, LOC104806366, LOC104825702, LOC104827524, LOC104799932, LOC104813455, LOC104800756, LOC104805193, LOC104798920, LOC104811262,
LOC104803542, LOC104827566, LOC104822984, LOC104807728, LOC104818519, LOC104823000, LOC104800108, LOC104815824, LOC104806396, LOC104813299, LOC104801971, LOC104819305, LOC104823241, LOC104798660, LOC104823132, LOC104813390, TRNAQ-CUG, LOC104816213, LOC104820629, LOC104819977, LOC104823929, LOC104820950, LOC104799530, LOC104809803, LOC104814865,
LOC104811908, LOC104801252, LOC104814296, LOC104816951, LOC104807899, LOC104815278, LOC104819832, LOC104811611, LOC104799466, LOC104827384, LOC104800011, LOC104799643, LOC104826776, LOC104807595, LOC104822153, LOC104809354, LOC104827692, LOC104824261, LOC104815396, LOC104823742, LOC104825889, LOC104798370, TRNAS-AGA, LOC104813406, LOC104817892,
LOC104814488, LOC104807736, LOC104812711, LOC104814838, LOC104819264, LOC104818749, LOC104800528, LOC104827517, LOC104819514, LOC104826958, LOC104813669, LOC104802534, LOC104803656, LOC104818476, LOC104804111, LOC104811741, LOC104807606, LOC104807038, LOC104813385, LOC104821520, LOC104819249, LOC104803543, LOC104821445, LOC104800110, LOC104811309,
LOC104803759, LOC104800266, LOC104806157, LOC104825698, LOC104818874, LOC104816612, LOC104822929, LOC104812720, LOC104812804, LOC104817264, LOC104801607, LOC104807516, LOC104818488, LOC104818690, LOC104817930, LOC104818437, LOC104824029, LOC104822192, LOC104801162, LOC104810205, LOC104827574, LOC104804148, LOC104809746, LOC104801029, LOC104826001,
LOC104818400, LOC104822593, LOC104827173, LOC104804038, LOC104819368, LOC104816644, LOC104798351, LOC104815531, LOC104825576, LOC104807143, LOC104827141, LOC104825924, LOC104815841, LOC104824293, LOC104802629, LOC104811214, LOC104809731, LOC104823047, LOC104815470, LOC104802410, LOC104824233, LOC104803811, LOC104807621, LOC104811394, LOC104805374,
LOC104806944, LOC104825873, LOC104825001, TRNAR-ACG, LOC104827750, LOC104816886, LOC104802982, TRNAG-GCC, LOC104803006, LOC104823203, LOC104824789, LOC104824260, LOC104806386, LOC104805844, LOC104799362, LOC104804163, LOC104827240, LOC104819052, LOC104817541, LOC104799491, LOC104822041, LOC104820658, LOC104821292, LOC104809428, LOC104806471,
LOC104805746, LOC104824394, LOC104806604, LOC104802853, LOC104808163, LOC104816542, LOC104821025, LOC104818899, LOC104821188, LOC104798898, LOC104801550, LOC104805781, LOC104825003, LOC104816065, LOC104817283, LOC104812860, LOC104823376, LOC104824822, LOC104810771, LOC104815978, LOC104822631, LOC104800580, LOC104810229, LOC104818326, LOC104810717,
LOC104827325, LOC104824846, LOC104809115, LOC104813054, LOC104814145, LOC104799666, LOC104808531, LOC104805761, LOC104800875, LOC104810530, LOC104821669, LOC104809296, LOC104818152, LOC104801330, LOC104809829, LOC104801306, LOC104826022, LOC104822945, LOC104816131, LOC104806274, LOC104812337, LOC104814133, LOC104821625, TRNAS-CGA, LOC104821042,
TRNAP-CGG, LOC104806829, LOC104827244, LOC104798357, LOC104818426, LOC104822178, LOC104809940, LOC104825426, LOC104801556, LOC104824787, LOC104806526, LOC104804071, LOC104823226, LOC104805309, LOC104806800, LOC104819792, LOC104802219, LOC104818964, LOC104801336, LOC104823861, LOC104825909, LOC104805983, LOC104821086, LOC104804121, LOC104816200,
LOC104826325, LOC104801104, LOC104817379, LOC104799982, LOC104827126, LOC104804666, LOC104826176, LOC104801571, LOC104802733, LOC104800752, LOC104800727, LOC104816508, LOC104812712, LOC104827438, LOC104804452, LOC104821282, LOC104805326, LOC104824980, LOC104805073, LOC104815509, LOC104815899, LOC104821534, LOC104800665, LOC104811818, LOC104804151,
LOC104801820, LOC104811947, LOC104822930, LOC104805851, LOC104820955, LOC104798583, LOC104807137, LOC104825939, LOC104801972, LOC104815673, LOC104821921, LOC104805361, LOC104811421, LOC104820890, LOC104816108, LOC104823442, LOC104813082, LOC104827352, TRNAL-CAG, LOC104810236, LOC104821986, LOC104802930, LOC104818963, LOC104801669, LOC104822011,
LOC104810695, LOC104806719, LOC104826586, LOC104802520, LOC104816953, LOC104826969, LOC104827136, LOC104822417, LOC104810278, LOC104824408, LOC104809113, LOC104826164, LOC104820988, LOC104813582, LOC104812726, LOC104820299, LOC104809950, LOC104819070, LOC104817506, LOC104802314, LOC104807230, LOC104816547, LOC104826653, LOC104819863, TRNAV-AAC,
LOC104825736, LOC104818298, LOC104819946, LOC104798822, LOC104823313, LOC104812964, LOC104809733, LOC104823382, LOC104808052, LOC104825705, LOC104827193, LOC104820298, LOC104817525, LOC104823366, LOC104817365, LOC104817822, LOC104818490, LOC104808319, LOC104802744, LOC104804255, LOC104799222, LOC104822190, LOC104805044, LOC104812020, LOC104809959,
LOC104808508, LOC104822288, LOC104801335, LOC104811896, LOC104814073, LOC104827189, LOC104802399, LOC104818073, LOC104813836, LOC104807051, LOC104827498, LOC104809779, LOC104802166, LOC104826741, LOC104802167, LOC104822096, LOC104803432, LOC104802510, LOC104826168, LOC104800042, LOC104820834, LOC104813779, LOC104826792, LOC104803685, LOC104814453,
LOC104798532, LOC104816261, LOC104812581, LOC104825316, LOC104798371, LOC104826581, LOC104799193, LOC104809617, LOC104807760, LOC104805656, LOC104808439, LOC104821034, LOC104821864, LOC104799614, LOC104809832, LOC104823543, LOC104801831, TRNAL-UAA, LOC104824182, LOC104816780, LOC104824987, LOC104821276, LOC104801933, LOC104804230, LOC104813086,
LOC104819394, LOC104799386, LOC104799489, LOC104802257, LOC104822113, LOC104821137, LOC104802060, LOC104808821, LOC104818192, LOC104803185, LOC104818244, LOC104819507, LOC104805567, LOC104814672, LOC104819791, LOC104813922, LOC104805834, LOC104810996, LOC104806953, LOC104811420, LOC104814451, LOC104802890, LOC104810279, LOC104824450, LOC104827549,
LOC104814004, LOC104825288, LOC104810710, LOC104806054, LOC104808852, LOC104809479, LOC104808092, LOC104813055, LOC104798510, LOC104812725, LOC104818605, LOC104823705, LOC104819581, LOC104812019, LOC104813339, LOC104801956, LOC104813158, LOC104821213, LOC104826905, LOC104802217, LOC104814760, LOC104806681, LOC104827649, LOC104818679, LOC104817253,
LOC104812789, LOC104826751, LOC104823389, LOC104802169, LOC104813416, LOC104827376, LOC104804555, LOC104801821, LOC104825571, LOC104800206, LOC104807555, LOC104798935, LOC104816528, TRNAW-CCA, LOC104805711, LOC104822714, LOC104817568, LOC104803391, LOC104809289, LOC104801670, LOC104824689, LOC104823253, LOC104803988, LOC104809720, LOC104805695,
LOC104813243, LOC104816457, LOC104820865, LOC104804966, LOC104812096, LOC104818613, LOC104817060, LOC104812963, LOC104818149, LOC104820869, LOC104811959, LOC104825970, LOC104817374, LOC104807542, LOC104807769, LOC104819266, LOC104808130, LOC104807897, LOC104819263, LOC104798501, LOC104816913, LOC104801167, LOC104815014, LOC104811220, LOC104813415,
LOC104825438, LOC104806018, LOC104806117, LOC104817693, LOC104804052, LOC104827582, LOC104823906, LOC104802452, LOC104822963, LOC104798987, LOC104806793, LOC104814671, LOC104813157, LOC104826838, LOC104809076, LOC104805174, LOC104819319, LOC104818892, TRNAM-CAU, LOC104823256, LOC104804501, LOC104824488, LOC104827104, LOC104805385, LOC104804161,
LOC104806736, LOC104804039, LOC104826499, LOC104822476, LOC104801767, LOC104804194, LOC104805175, LOC104805710, LOC104814263, LOC104812058, LOC104808577, LOC104807734, LOC104811310, LOC104803995, LOC104811956, LOC104823686, LOC104806031, LOC104816596, LOC104823103, TRNAF-GAA, LOC104818607, LOC104808359, LOC104804549, LOC104819277, LOC104806429,
LOC104822762, LOC104799319, LOC104807187, LOC104807870, LOC104804965, LOC104810068, LOC104817010, LOC104802531, LOC104826588, LOC104823400, LOC104813794, LOC104807955, LOC104819810, LOC104802120, LOC104807270, LOC104809292, LOC104817911, LOC104802099, LOC104803067, LOC104827252, LOC104820112, LOC104815868, LOC104816141, LOC104808825, LOC104802724,
LOC104799461, LOC104802431, LOC104824337, TRNAY-GUA, LOC104825219, LOC104806447, LOC104821226, LOC104803262, LOC104826313, LOC104824817, LOC104818480, LOC104807511, LOC104809791, LOC104809831, LOC104824289, LOC104824146, LOC104814888, LOC104804256, LOC104820782, LOC104824232, LOC104800217, LOC104814002, LOC104804971, LOC104801398, LOC104803452,
LOC104812881, LOC104826544, LOC104803343, LOC104822093, LOC104812247, LOC104808227, LOC104816456, LOC104822685, LOC104814665, LOC104799337, LOC104799611, LOC104826920, LOC104813904, LOC104802300, LOC104799947, LOC104820231, LOC104825971, LOC104815363, LOC104800932, LOC104813133, LOC104812629, LOC104801153, LOC104825244, LOC104827047, LOC104813020,
LOC104819297, LOC104825041, LOC104825703, LOC104822330, LOC104817606, LOC104809275, LOC104806446, LOC104814128, LOC104814288, LOC104819411, LOC104812901, LOC104821334, LOC104806355, LOC104803165, LOC104813913, LOC104824339, LOC104800611, LOC104800170, LOC104802015, LOC104813893, LOC104817305, LOC104820598, LOC104806614, LOC104799187, LOC104821046,
LOC104825792, LOC104809962, LOC104808526, LOC104827441, LOC104820195, LOC104821620, LOC104812613, LOC104801958, LOC104809754, LOC104814540, LOC104826262, LOC104815794, LOC104799326, LOC104825781, LOC104819957, LOC104824338, LOC104801466, LOC104810716, LOC104817376, LOC104805020, LOC104800776, LOC104802690, LOC104800619, LOC104823618, LOC104817270,
LOC104813029, LOC104813017, LOC104804147, LOC104819350, LOC104820077, LOC104813425, LOC104809868, LOC104820680, LOC104825951, LOC104809606, LOC104808914, LOC104805247, LOC104822745, LOC104823867, LOC104802750, LOC104811624, LOC104823962, LOC104807885, LOC104804175, LOC104822169, LOC104820970

Regulon: LOC104819959 targets
Product: transcription factor bHLH74-like
